1-deoxy-D-xylulose 5-phosphate biosynthesis in Catenulispora acidiphila DSM 44928

Class: Metabolic intermediate biosynthesis. Proteins placed by automatic annotation (unreviewed entries).

Sub-pathway: 1-deoxy-D-xylulose 5-phosphate from D-glyceraldehyde 3-phosphate and pyruvate
Step 1 of 1: 1-deoxy-D-xylulose-5-phosphate synthase (EC 2.2.1.7). Genes: dxs (Caci_6415, C7PWI9), dxs (Caci_1790, C7QD01)
  D-glyceraldehyde 3-phosphate + pyruvate + H(+) = 1-deoxy-D-xylulose 5-phosphate + CO2 [RHEA:12605]
